# alpha-Linolenic acid metabolism - Agromyces mangrovi Wang et al. 2018
KEGG pathway amav00592
Organism: Agromyces mangrovi Wang et al. 2018 (Prokaryotes > Bacteria > Actinomycetota > Agromyces)
Projected from a reference pathway through KEGG orthologs, so not all of it need apply to this organism.
Class: Metabolism > Lipid metabolism

[Reactions]
- OPC8-CoA => trans-2-Enoyl-OPC8-CoA. OPC8-CoA + FAD <=> trans-2-Enoyl-OPC8-CoA + FADH2 (R07888, EC 1.3.3.6). Catalysed by acyl-CoA oxidase: GCM10025877_09280.
- 3-Oxo-OPC8-CoA => OPC6-CoA. OPC6-CoA + Acetyl-CoA <=> CoA + 3-Oxo-OPC8-CoA (R07891, EC 2.3.1.16). Catalysed by acetyl-CoA acyltransferase: fadA_1 (GCM10025877_00580), fadA_2 (GCM10025877_26510).
- OPC6-CoA => trans-2-Enoyl-OPC6-CoA. OPC6-CoA + FAD <=> trans-2-Enoyl-OPC6-CoA + FADH2 (R07892, EC 1.3.3.6). Catalysed by acyl-CoA oxidase: GCM10025877_09280.
- 3-Oxo-OPC6-CoA => OPC4-CoA. OPC4-CoA + Acetyl-CoA <=> CoA + 3-Oxo-OPC6-CoA (R07895, EC 2.3.1.16). Catalysed by acetyl-CoA acyltransferase: fadA_1, fadA_2.
- OPC4-CoA => trans-2-Enoyl-OPC4-CoA. OPC4-CoA + FAD <=> trans-2-Enoyl-OPC4-CoA + FADH2 (R07896, EC 1.3.3.6). Catalysed by acyl-CoA oxidase: GCM10025877_09280.
- 3-Oxo-OPC4-CoA => (+)-7-Isojasmonic acid CoA. (+)-7-Isojasmonic acid CoA + Acetyl-CoA <=> CoA + 3-Oxo-OPC4-CoA (R07899, EC 2.3.1.16). Catalysed by acetyl-CoA acyltransferase: fadA_1, fadA_2.
